# Cagra.1427s0001 targets

Organism: Capsella grandiflora
Source: PlantRegMap
Method: promoter motif matches that lie in conserved elements or pass the FunTFBS conservation filter

Targets with a functional binding site (FunTFBS) (60):
Cagra.0062s0024, Cagra.0077s0007, Cagra.0133s0026, Cagra.0147s0014, Cagra.0179s0024, Cagra.0202s0028, Cagra.0301s0064, Cagra.0342s0043, Cagra.0534s0051, Cagra.0534s0052, Cagra.0568s0021, Cagra.0568s0022, Cagra.0596s0014, Cagra.0612s0026, Cagra.0664s0010, Cagra.0690s0004, Cagra.0712s0003, Cagra.0716s0031, Cagra.0926s0052, Cagra.10427s0011, Cagra.1226s0011, Cagra.1255s0003, Cagra.1336s0003, Cagra.1390s0015, Cagra.14254s0002,
Cagra.1508s0007, Cagra.1508s0111, Cagra.1517s0001, Cagra.1671s0180, Cagra.1671s0220, Cagra.1671s0268, Cagra.1671s0367, Cagra.1777s0040, Cagra.1952s0019, Cagra.1968s0032, Cagra.1968s0122, Cagra.2238s0011, Cagra.2350s0097, Cagra.2381s0020, Cagra.2383s0011, Cagra.2438s0006, Cagra.2438s0007, Cagra.2493s0002, Cagra.2925s0043, Cagra.3181s0023, Cagra.3359s0008, Cagra.3380s0002, Cagra.3598s0008, Cagra.3704s0005, Cagra.3823s0014,
Cagra.4006s0039, Cagra.4095s0002, Cagra.4190s0013, Cagra.4643s0006, Cagra.4849s0008, Cagra.5118s0021, Cagra.5118s0038, Cagra.5494s0016, Cagra.5742s0014, Cagra.6314s0001

Targets with a motif in a conserved element (151):
Cagra.1718s0009, Cagra.0891s0097, Cagra.0684s0020, Cagra.0050s0023, Cagra.1597s0018, Cagra.0263s0018, Cagra.2213s0001, Cagra.2243s0003, Cagra.3501s0109, Cagra.0649s0003, Cagra.1504s0006, Cagra.0779s0016, Cagra.1968s0090, Cagra.2197s0037, Cagra.0050s0110, Cagra.1884s0007, Cagra.1632s0013, Cagra.0716s0087, Cagra.3501s0106, Cagra.0179s0029, Cagra.2460s0038, Cagra.0925s0010, Cagra.2905s0005, Cagra.0434s0023, Cagra.2108s0002,
Cagra.0993s0002, Cagra.2350s0101, Cagra.0147s0052, Cagra.1642s0053, Cagra.1642s0054, Cagra.0612s0049, Cagra.1671s0060, Cagra.0567s0011, Cagra.2179s0019, Cagra.4222s0009, Cagra.0824s0123, Cagra.1695s0031, Cagra.15822s0003, Cagra.1981s0033, Cagra.1914s0014, Cagra.1372s0034, Cagra.6066s0002, Cagra.15542s0002, Cagra.4354s0022, Cagra.0897s0091, Cagra.13056s0003, Cagra.0894s0010, Cagra.0277s0023, Cagra.5146s0005, Cagra.2935s0020,
Cagra.2179s0018, Cagra.21839s0002, Cagra.1632s0012, Cagra.2350s0003, Cagra.0114s0040, Cagra.4395s0176, Cagra.1194s0060, Cagra.1157s0023, Cagra.0549s0002, Cagra.5120s0009, Cagra.7410s0002, Cagra.14503s0001, Cagra.2636s0029, Cagra.4239s0001, Cagra.1131s0026, Cagra.1671s0026, Cagra.0050s0096, Cagra.11546s0016, Cagra.4395s0124, Cagra.2776s0020, Cagra.1961s0060, Cagra.2622s0042, Cagra.6296s0007, Cagra.4031s0052, Cagra.1504s0021,
Cagra.0824s0092, Cagra.1150s0024, Cagra.4093s0017, Cagra.1952s0017, Cagra.1642s0063, Cagra.3166s0064, Cagra.3353s0002, Cagra.9217s0025, Cagra.0551s0056, Cagra.1744s0013, Cagra.1157s0003, Cagra.8641s0006, Cagra.1383s0042, Cagra.1671s0052, Cagra.1725s0127, Cagra.0706s0003, Cagra.1671s0312, Cagra.1960s0007, Cagra.5497s0015, Cagra.4006s0030, Cagra.0909s0003, Cagra.0316s0078, Cagra.0891s0057, Cagra.3262s0020, Cagra.10015s0001,
Cagra.3166s0063, Cagra.0926s0124, Cagra.6181s0003, Cagra.0096s0074, Cagra.1433s0006, Cagra.2495s0009, Cagra.6942s0009, Cagra.1822s0015, Cagra.10957s0001, Cagra.10957s0003, Cagra.5647s0061, Cagra.8694s0002, Cagra.1822s0016, Cagra.1613s0015, Cagra.10399s0003, Cagra.0007s0003, Cagra.1671s0027, Cagra.1372s0009, Cagra.1725s0016, Cagra.1671s0172, Cagra.2552s0013, Cagra.1642s0016, Cagra.1225s0116, Cagra.1383s0043, Cagra.0844s0037,
Cagra.0410s0015, Cagra.0596s0023, Cagra.0342s0035, Cagra.0430s0008, Cagra.4396s0062, Cagra.6420s0003, Cagra.1838s0006, Cagra.5557s0001, Cagra.1884s0005, Cagra.1433s0005, Cagra.4694s0009, Cagra.1613s0011, Cagra.0808s0010, Cagra.0050s0126, Cagra.1268s0035, Cagra.0050s0109, Cagra.1695s0011, Cagra.5742s0017, Cagra.6952s0011, Cagra.2991s0032, Cagra.3501s0033, Cagra.11928s0001, Cagra.0239s0041, Cagra.4395s0114, Cagra.0456s0008,
Cagra.1095s0001
